EMBL GEMs Methyloferula stellata AR4 AR4T: Reactions with no subsystem
Organism: Methyloferula stellata AR4 AR4T
11 reactions and 8 genes.

1. Arsenate reductase (thioredoxin), EC 1.20.4.4
   Arsenate + Reduced thioredoxin -> Arsenite + H2O + Oxidized thioredoxin  (cytosol)
   Genes: WP_020177035.1

2. 4 carboxymuconolactone decarboxylase, EC 4.1.1.44
   4-Carboxymuconolactone -> CO2 + H+ + 5-Oxo-4,5-dihydrofuran-2-acetate  (cytosol)
   Genes: WP_020175709.1

3. Glutaredoxin reductase, EC 1.8.4.2
   Glutaredoxin (oxidized) + 2 Reduced glutathione -> Glutaredoxin (reduced) + Oxidized glutathione  (cytosol)
   Genes: WP_020173881.1 or WP_020177118.1 or WP_026595622.1

4. SCYSSL
   2 Reduced glutathione + S-Sulfo-L-cysteine <-> L-Cysteine + Oxidized glutathione + H+ + Sulfite  (cytosol)

5. Biomass reaction
   0.000215957 10-Formyltetrahydrofolate + 0.497466 L-Alanine + 0.000215957 S-Adenosyl-L-methionine + 0.286451 L-Arginine + 0.233442 L-Asparagine + 0.233442 L-Aspartate + 52.4155 ATP + 0.00504062 Calcium + 0.00504062 Chloride + 0.000557809 Coenzyme A + 9.68419e-05 Co2+ + 0.129292 CTP + 0.000686609 Cu2+ + 0.0886878 L-Cysteine + 0.0253397 DATP + 0.0261638 DCTP + 0.0261638 DGTP + 0.0253397 DTTP + 0.000215957 Flavin adenine dinucleotide oxidized + 0.00650293 Fe2+ + 0.00756142 Fe3+ + 0.254849 L-Glutamine + 0.254849 L-Glutamate + 0.59329 Glycine + 0.208303 GTP + 47.0666 H2O + 0.0917461 L-Histidine + 0.281354 L-Isoleucine + 0.189029 Potassium + 0.436303 L-Leucine + 0.332324 L-Lysine + 0.148832 L-Methionine + 0.00840103 Magnesium + 0.000215957 5,10-Methylenetetrahydrofolate + 0.000669178 Mn2+ + 9.68419e-05 Menaquinol 8 + 0.00177318 Nicotinamide adenine dinucleotide + 0.000432883 Nicotinamide adenine dinucleotide phosphate + 0.179414 L-Phenylalanine + 0.214074 L-Proline + 0.000215957 Pyridoxal 5'-phosphate + 0.000215957 Riboflavin + 0.208977 L-Serine + 0.004201 Sulfate + 0.000215957 5,6,7,8-Tetrahydrofolate + 0.000215957 Thiamine diphosphate + 0.245675 L-Threonine + 0.0550478 L-Tryptophan + 0.133541 L-Tyrosine + 0.0968419 Undecaprenyl-diphospho-N-acetylmuramoyl-(N-acetylglucosamine)-L-ala-D-glu-meso-2,6-diaminopimeloyl-D-ala-D-ala + 0.139553 UTP + 0.409798 L-Valine + 0.000330231 Zinc -> 52.2462 ADP + 52.2462 H+ + 52.242 Phosphate + 0.749462 Diphosphate  (cytosol)

6. Glutathione peroxidase
   Oxidized glutathione + 2 H2O <-> 2 Reduced glutathione + Hydrogen peroxide  (extracellular space)
   Genes: WP_020177038.1

7. 3 hydroxyacyl CoA dehydrogenase  acetoacetyl CoA
   Acetoacetyl-CoA + H+ + Nicotinamide adenine dinucleotide - reduced <-> Nicotinamide adenine dinucleotide + S 3 Hydroxybutyryl CoA  (cytosol)
   Genes: WP_020173895.1

8. 3 hydroxyacyl CoA dehydratase  3 hydroxybutanoyl CoA
   S 3 Hydroxybutyryl CoA <-> Crotonoyl-CoA + H2O  (cytosol)

9. Methylmalonate semialdehyde dehydrogenase
   Coenzyme A + Nicotinamide adenine dinucleotide + 2R 2 Methyl 3 oxopropanoate -> CO2 + Nicotinamide adenine dinucleotide - reduced + Propanoyl-CoA  (cytosol)

10. Nicotinate phosphoribosyltransferase
   Nicotinate D-ribonucleotide + Diphosphate <-> H+ + Nicotinate + 5-Phospho-alpha-D-ribose 1-diphosphate  (cytosol)

11. Succinyldiaminopimelate transaminase, EC 2.6.1.17
   L-Glutamate + N-Succinyl-2-L-amino-6-oxoheptanedioate -> 2-Oxoglutarate + N-Succinyl-LL-2,6-diaminoheptanedioate  (cytosol)
   Genes: WP_026595509.1

Genes: WP_020177035.1, WP_020175709.1, WP_020173881.1, WP_020177118.1, WP_026595622.1, WP_020177038.1, WP_020173895.1, WP_026595509.1